Organism: Sphagnum fallax
Source: SfallaxCyc enzyme list, placed on PMN pathways by enzyme name (computationally predicted pathway/genome database)

Reactions in order:
1. ATP + β-D-fructofuranose 6-phosphate => H+ + ADP + β-D-fructofuranose 1,6-bisphosphate (EC 2.7.1.11)
   enzyme: 6-phosphofructokinase, encoded by Sphfalx05G116600, Sphfalx05G137500, Sphfalx01G071300, Sphfalx07G068400, Sphfalx01G156000, Sphfalx07G086800, Sphfalx16G022000, Sphfalx02G019700, Sphfalx08G047500, Sphfalx02G059200, Sphfalx02G085500, Sphfalx08G098800, Sphfalx09G051800, Sphfalx18G022900, Sphfalx19G083300, Sphfalx12G073800
2. β-D-fructofuranose 6-phosphate + diphosphate => H+ + phosphate + β-D-fructofuranose 1,6-bisphosphate (EC 2.7.1.90)
   enzyme: diphosphate:fructose-6-phosphate 1-phosphotransferase, encoded by Sphfalx13G022400, Sphfalx10G008200, Sphfalx03G084000, Sphfalx03G098200, Sphfalx11G008000, Sphfalx18G080600
3. β-D-fructofuranose 1,6-bisphosphate <=> glycerone phosphate + D-glyceraldehyde 3-phosphate (EC 4.1.2.13)
   enzyme: fructose-bisphosphate aldolase, encoded by Sphfalx06G043400, Sphfalx01G074700, Sphfalx07G007800, Sphfalx01G090700, Sphfalx16G092700, Sphfalx02G099600, Sphfalx02G099900, Sphfalx09G008100, Sphfalx09G032200, Sphfalx10G009300, Sphfalx10G010000, Sphfalx10G010700, Sphfalx18G035300, Sphfalx12G008200, Sphfalx06G007500, Sphfalx05G062900, Sphfalx05G078200
   follows step 1
4. glycerone phosphate <=> D-glyceraldehyde 3-phosphate (EC 5.3.1.1)
   enzyme: triose-phosphate isomerase, encoded by Sphfalx06G062700, Sphfalx09G028400, Sphfalx18G017900, Sphfalx04G074400
5. D-glyceraldehyde 3-phosphate + phosphate + NAD+ <=> H+ + 3-phospho-D-glyceroyl phosphate + NADH (EC 1.2.1.12)
   enzyme: glyceraldehyde-3-phosphate dehydrogenase, encoded by Sphfalx05G089700, Sphfalx16G020200, Sphfalx08G008100, Sphfalx16G076000, Sphfalx17G061500, Sphfalx17G066600, Sphfalx19G057100
   follows step 3
6. 3-phospho-D-glyceroyl phosphate + ADP <=> 3-phospho-D-glycerate + ATP (EC 2.7.2.3)
   enzyme: phosphoglycerate kinase, encoded by Sphfalx06G068300, Sphfalx06G098600, Sphfalx16G055500, Sphfalx08G027500, Sphfalx10G036500, Sphfalx17G044000, Sphfalx12G054000
7. D-glyceraldehyde 3-phosphate + NADP+ + H2O => 2 H+ + 3-phospho-D-glycerate + NADPH (EC 1.2.1.9)
   enzyme: NADP-dependent glyceraldehyde-3-phosphate dehydrogenase, encoded by Sphfalx17G041200, Sphfalx12G053400, Sphfalx12G091900
   follows step 4
8. 3-phospho-D-glycerate <=> 2-phospho-D-glycerate (EC 5.4.2.12)
   enzyme: 2,3-bisphosphoglycerate-independent phosphoglycerate mutase, encoded by Sphfalx16G071500, Sphfalx16G071900, Sphfalx09G091400, Sphfalx03G032200, Sphfalx17G084000, Sphfalx11G048200
   follows step 6
9. 2-phospho-D-glycerate <=> phosphoenolpyruvate + H2O (EC 4.2.1.11)
   enzyme: enolase, encoded by Sphfalx01G040000, Sphfalx01G040100, Sphfalx15G064600, Sphfalx01G171300, Sphfalx01G183800, Sphfalx02G151400, Sphfalx04G099400
10. H+ + phosphoenolpyruvate + ADP => pyruvate + ATP (EC 2.7.1.40)
   enzyme: pyruvate kinase, encoded by Sphfalx06G041600, Sphfalx06G044700, Sphfalx05G091100, Sphfalx07G053900, Sphfalx16G079500, Sphfalx16G083500, Sphfalx16G083800, Sphfalx02G037400, Sphfalx02G043100, Sphfalx08G111100, Sphfalx09G020100, Sphfalx09G024000, Sphfalx17G027500, Sphfalx10G074900, Sphfalx11G075100, Sphfalx04G136100, Sphfalx12G012600, Sphfalx19G044700, Sphfalx05G078000
11. coenzyme A + a [pyruvate dehydrogenase E2 protein] N6-S-acetyldihydrolipoyl-L-lysine => acetyl-CoA + a [pyruvate dehydrogenase E2 protein] N6-dihydrolipoyl-L-lysine (EC 2.3.1.12)
   enzyme: lipoate acetyltransferase, encoded by Sphfalx03G042500, Sphfalx04G001200, Sphfalx11G005300, Sphfalx18G019400, Sphfalx18G051000, Sphfalx19G037700
   follows step 13
12. a [pyruvate dehydrogenase E2 protein] N6-dihydrolipoyl-L-lysine + NAD+ => a [pyruvate dehydrogenase E2 protein] N6-lipoyl-L-lysine + NADH + H+ (EC 1.8.1.4)
   enzyme: dihydrolipoamide dehydrogenase, encoded by Sphfalx12G107200, Sphfalx14G028400, Sphfalx08G108400, Sphfalx03G109400, Sphfalx06G031900
13. pyruvate + a [pyruvate dehydrogenase E2 protein] N6-lipoyl-L-lysine + H+ => a [pyruvate dehydrogenase E2 protein] N6-S-acetyldihydrolipoyl-L-lysine + CO2 (EC 1.2.4.1)
   enzyme: pyruvate:[dihydrolipoyllysine-residue acetyltransferase]-lipoyllysine 2-oxidoreductase, encoded by Sphfalx05G115500, Sphfalx01G100100, Sphfalx07G074600, Sphfalx02G025600, Sphfalx08G114100, Sphfalx03G055800, Sphfalx04G143900, Sphfalx04G144500, Sphfalx04G145100, Sphfalx05G066500
14. fumarate + H2O <=> (S)-malate (EC 4.2.1.2)
   enzyme: fumarase C, encoded by Sphfalx15G017000
   follows step 22
15. (S)-malate + NAD+ <=> oxaloacetate + NADH + H+ (EC 1.1.1.37)
   enzyme: malate dehydrogenase, encoded by Sphfalx05G079200, Sphfalx05G100000, Sphfalx01G055200, Sphfalx13G082300, Sphfalx01G072800, Sphfalx07G031300, Sphfalx07G031400, Sphfalx07G041200, Sphfalx16G080600, Sphfalx02G097700, Sphfalx08G141700, Sphfalx09G029900, Sphfalx03G097900, Sphfalx12G013100, Sphfalx12G028300, Sphfalx06G014500
16. acetyl-CoA + H2O + oxaloacetate => citrate + coenzyme A + H+ (EC 2.3.3.3, 2.3.3.16, 2.3.3.1)
   enzyme: citrate synthase, encoded by Sphfalx13G053600, Sphfalx01G132100, Sphfalx07G118400, Sphfalx02G023900, Sphfalx08G070400
17. citrate <=> cis-aconitate + H2O (EC 4.2.1.3)
   enzyme: aconitase, encoded by Sphfalx05G089800, Sphfalx02G009300, Sphfalx08G008200
18. cis-aconitate + H2O <=> D-threo-isocitrate (EC 4.2.1.3)
   enzyme: aconitase, encoded by Sphfalx05G089800, Sphfalx02G009300, Sphfalx08G008200
19. NAD+ + D-threo-isocitrate => 2-oxoglutarate + NADH + CO2 (EC 1.1.1.286, 1.1.1.41)
   enzyme: isocitrate dehydrogenase, encoded by Sphfalx06G049600, Sphfalx16G006200, Sphfalx03G072700, Sphfalx17G021200, Sphfalx11G100500, Sphfalx11G115500, Sphfalx19G018100, Sphfalx12G039300
20. 2-oxoglutarate + coenzyme A + NAD+ => succinyl-CoA + CO2 + NADH (EC 1.2.1.105)
   no enzyme is linked to this step in the database
21. succinyl-CoA + ADP + phosphate <=> succinate + coenzyme A + ATP (EC 6.2.1.5)
   enzyme: succinyl-CoA synthetase, encoded by Sphfalx15G083900, Sphfalx02G032600, Sphfalx10G027300, Sphfalx03G104600
22. an electron-transfer quinone + succinate [in] <=> an electron-transfer quinol + fumarate [in] (EC 1.3.5.1; location: inner membrane (sensu Gram-negative Bacteria))
   enzyme: succinate dehydrogenase, encoded by Sphfalx01G013600, Sphfalx16G001200, Sphfalx16G085100, Sphfalx02G042600, Sphfalx02G134800, Sphfalx10G027500, Sphfalx17G080300, Sphfalx04G080800, Sphfalx11G077700, Sphfalx19G066900

Genes (160): Sphfalx05G116600, Sphfalx05G137500, Sphfalx01G071300, Sphfalx07G068400, Sphfalx01G156000, Sphfalx07G086800, Sphfalx16G022000, Sphfalx02G019700, Sphfalx08G047500, Sphfalx02G059200, Sphfalx02G085500, Sphfalx08G098800, Sphfalx09G051800, Sphfalx18G022900, Sphfalx19G083300, Sphfalx12G073800, Sphfalx13G022400, Sphfalx10G008200, Sphfalx03G084000, Sphfalx03G098200, Sphfalx11G008000, Sphfalx18G080600, Sphfalx06G043400, Sphfalx01G074700, Sphfalx07G007800, Sphfalx01G090700, Sphfalx16G092700, Sphfalx02G099600, Sphfalx02G099900, Sphfalx09G008100, Sphfalx09G032200, Sphfalx10G009300, Sphfalx10G010000, Sphfalx10G010700, Sphfalx18G035300, Sphfalx12G008200, Sphfalx06G007500, Sphfalx05G062900, Sphfalx05G078200, Sphfalx06G062700, Sphfalx09G028400, Sphfalx18G017900, Sphfalx04G074400, Sphfalx05G089700, Sphfalx16G020200, Sphfalx08G008100, Sphfalx16G076000, Sphfalx17G061500, Sphfalx17G066600, Sphfalx19G057100, Sphfalx06G068300, Sphfalx06G098600, Sphfalx16G055500, Sphfalx08G027500, Sphfalx10G036500, Sphfalx17G044000, Sphfalx12G054000, Sphfalx17G041200, Sphfalx12G053400, Sphfalx12G091900, Sphfalx16G071500, Sphfalx16G071900, Sphfalx09G091400, Sphfalx03G032200, Sphfalx17G084000, Sphfalx11G048200, Sphfalx01G040000, Sphfalx01G040100, Sphfalx15G064600, Sphfalx01G171300, Sphfalx01G183800, Sphfalx02G151400, Sphfalx04G099400, Sphfalx06G041600, Sphfalx06G044700, Sphfalx05G091100, Sphfalx07G053900, Sphfalx16G079500, Sphfalx16G083500, Sphfalx16G083800, Sphfalx02G037400, Sphfalx02G043100, Sphfalx08G111100, Sphfalx09G020100, Sphfalx09G024000, Sphfalx17G027500, Sphfalx10G074900, Sphfalx11G075100, Sphfalx04G136100, Sphfalx12G012600, Sphfalx19G044700, Sphfalx05G078000, Sphfalx03G042500, Sphfalx04G001200, Sphfalx11G005300, Sphfalx18G019400, Sphfalx18G051000, Sphfalx19G037700, Sphfalx12G107200, Sphfalx14G028400, Sphfalx08G108400, Sphfalx03G109400, Sphfalx06G031900, Sphfalx05G115500, Sphfalx01G100100, Sphfalx07G074600, Sphfalx02G025600, Sphfalx08G114100, Sphfalx03G055800, Sphfalx04G143900, Sphfalx04G144500, Sphfalx04G145100, Sphfalx05G066500, Sphfalx15G017000, Sphfalx05G079200, Sphfalx05G100000, Sphfalx01G055200, Sphfalx13G082300, Sphfalx01G072800, Sphfalx07G031300, Sphfalx07G031400, Sphfalx07G041200, Sphfalx16G080600, Sphfalx02G097700, Sphfalx08G141700, Sphfalx09G029900, Sphfalx03G097900, Sphfalx12G013100, Sphfalx12G028300, Sphfalx06G014500, Sphfalx13G053600, Sphfalx01G132100, Sphfalx07G118400, Sphfalx02G023900, Sphfalx08G070400, Sphfalx05G089800, Sphfalx02G009300, Sphfalx08G008200, Sphfalx06G049600, Sphfalx16G006200, Sphfalx03G072700, Sphfalx17G021200, Sphfalx11G100500, Sphfalx11G115500, Sphfalx19G018100, Sphfalx12G039300, Sphfalx15G083900, Sphfalx02G032600, Sphfalx10G027300, Sphfalx03G104600, Sphfalx01G013600, Sphfalx16G001200, Sphfalx16G085100, Sphfalx02G042600, Sphfalx02G134800, Sphfalx10G027500, Sphfalx17G080300, Sphfalx04G080800, Sphfalx11G077700, Sphfalx19G066900

The pathway described above is: superpathway of cytosolic glycolysis (plants), pyruvate dehydrogenase and TCA cycle

Identifier: PWY-5464
Pathway class: Generation of Precursor Metabolites and Energy
Sub-pathways: TCA cycle II (plants and fungi); glycolysis IV (plant cytosol); pyruvate decarboxylation to acetyl CoA
Linked pathways: β-D-fructofuranose 6-phosphate -> sucrose degradation III (sucrose invertase)
Expected taxonomic range: Viridiplantae
Evidence in the reference record: author statement, experimental
References: PMID 16798850

Summary (from the reference record of this pathway):
The glycolysis pathway represented here is also known as the 'Embden-Meyerhof-Parnas pathway'. First identified in yeast cells and mammalian tissue, it is now also seen as the 'central' metabolic pathway in plants, and can be found, if at least in part, in all organisms. Glycolysis has evolved as a catabolic anaerobic pathway that fulfills two essential functions: i) it oxidizes hexoses to generate ATP, reductants and pyruvate, and ii) it is an amphibolic pathway (pathway that involves both catabolism and anabolism) because it can reversibly produce hexoses from various low-molecular weight molecules. The ultimate purpose of the pathway is to convert carbon in its reduced form in storage carbohydrates (e.g. glycogen, starch and simpler carbohydrates such as sucrose, D-glucose and D-galactose). In plants, glycolysis is the predominant pathway fueling respiration (see TCA cycle) because, unlike animal mitochondria, plant mitochondria rarely respire fatty acids. In plants, this pathway occurs in two different subcellular locations: the cytosol and plastids, which are the sites of sucrose degradation III and starch degradation II, respectively. Whereas the plastidic glycolysis pathway (see glycolysis I) is identical to the conventional microbial glycolysis, the cytosolic pathway (i.e. this pathway) is slightly modified. These pathways can interact with one another though the action of highly selective transporters present in the inner plastid envelope. In chloroplasts in the dark, as well as in plastids of non-photosynthetic tissues, the primary function of glycolysis I is the degradation of starch to generate carbon skeletons, reductants and ATP for anabolic pathways such as that of fatty acid biosynthesis initiation I via acetyl-CoA biosynthesis (from pyruvate). In the cytosol, the same products are generated from the degradation of sucrose. The pathway starts with β-D-glucose-6-phosphate, which is made available from a variety of sources (in the plant plastids, it results from starch degradation II). The first committed step of glycolysis is the reversible conversion of β-D-glucose-6-phosphate into D-fructose-6-phosphate by an hexose phosphate isomerase, which changes the pyranose configuration of glucose into the furanose configuration of fructose. The second step is catalyzed by a phosphofructokinase in the presence of ATP; this step is irreversible (in the cytosol of plants, see sucrose degradation III, an alternative enzyme uses diphosphate instead of ATP). The third step is catalyzed by an aldolase which cleaves fructose-1,6-bisphosphate into interconvertable (they are keto-enol tautomers) two three-carbon fragments: D-glyceraldehyde-3-phosphate and dihydroxyacetone phosphate. The interconversion of these tautomers is facilitated by a triose phosphate isomerase. The following reaction, which adds one phosphate residue to D-glyceraldehyde-3-phosphate to form 1,3-bisphospho-D-glycerate, is freely reversible and requires NAD+ and phosphate. The next step releases one molecule of ATP during the conversion of 1,3-bisphospho-D-glycerate into 3-phospho-D-glycerate by a Mg2+-dependent glyceraldehyde-3-phosphate kinase. The next step requires little energy change and leads to the reversible transfer of a phosphate group from the 3- to the 2-hydroxyl group of glycerate, leading to the formation of 2-phospho-D-glycerate. The removal of a molecule of water by an enolase in the presence of Mg2+ converts 2-phospho-D-glycerate into phosphoenolpyruvate. The final step of glycolysis involves the ketolization of phosphoenolpyruvate to pyruvate by a pyruvate kinase, leading to the release of a molecule of ATP. In the cytosol, there are two alternative reactions to the plastidic pathway: EC 2.7.1.90 and EC 1.2.1.9. The former represents an alternative to EC 2.7.1.11; this reaction utilizes diphosphate rather than ATP to convert D-fructose-6-phosphate to fructose-1,6-bisphosphate. The plant cytosol lacks soluble inorganic alkaline pyrophosphatases (PPiases) and, consequently, contains higher concentrations of diphosphate (up to 0.3 mM ). It has been proposed that the utilization of pyrophosphate rather than that of ATP in glycolysis is favored under nutritional Pi deprivation or oxygen deficiency [PMID 15012287]. The latter reaction, EC 1.2.1.9, provides a bypass between D-glyceraldehyde-3-phosphate and 3-phospho-D-glycerate, which allows for their conversion without phosphorylation by a non-phosphorylating glyceraldehyde 3-P dehydrogenase [PMID 15012287, 16927206]. This reaction produces NADPH but not ATP. The overall process, which requires the initial investment of one molecule of ATP to produce fructose-1,6-bisphosphate, yields four molecules of ATP and two molecules of NADH for every molecule of hexose fed to the system. The fate of the final product of glycolysis, pyruvate, depends on the state of the oxygen supply and can be consumed, for example, by the TCA cycle via the formation acetyl-CoA in aerobic conditions, or degraded to ethanol or lactate under anaerobic conditions (see sucrose degradation to ethanol and lactate (anaerobic)).
